Organism: Litoreibacter halocynthiae. Proteins placed by automatic annotation (unreviewed entries).

Sub-pathway: L-histidine from 5-phospho-alpha-D-ribose 1-diphosphate
Step 1 of 9: ATP phosphoribosyltransferase (EC 2.4.2.17). Genes: BDE40_0190 (A0A4R7LLT2)
  1-(5-phospho-beta-D-ribosyl)-ATP + diphosphate = 5-phospho-alpha-D-ribose 1-diphosphate + ATP [RHEA:18473]
Step 2 of 9: phosphoribosyl-ATP diphosphatase (EC 3.6.1.31). Genes: hisE (BDE40_0438, A0A4R7LNW6)
  1-(5-phospho-beta-D-ribosyl)-ATP + H2O = 1-(5-phospho-beta-D-ribosyl)-5'-AMP + diphosphate + H(+) [RHEA:22828]
Step 3 of 9: phosphoribosyl-AMP cyclohydrolase (EC 3.5.4.19); phosphoribosyl-ATP diphosphatase (EC 3.6.1.31). Genes: hisI (BDE40_0960, A0A4R7LRN1)
  1-(5-phospho-beta-D-ribosyl)-5'-AMP + H2O = 1-(5-phospho-beta-D-ribosyl)-5-[(5-phospho-beta-D-ribosylamino)methylideneamino]imidazole-4-carboxamide [RHEA:20049]
  1-(5-phospho-beta-D-ribosyl)-ATP + H2O = 1-(5-phospho-beta-D-ribosyl)-5'-AMP + diphosphate + H(+) [RHEA:22828]
Step 4 of 9: 1-(5-phosphoribosyl)-5-[(5-phosphoribosylamino)methylideneamino]imidazole-4-carboxamide isomerase (EC 5.3.1.16). Genes: hisA (BDE40_0441, A0A4R7LQU2)
  1-(5-phospho-beta-D-ribosyl)-5-[(5-phospho-beta-D-ribosylamino)methylideneamino]imidazole-4-carboxamide = 5-[(5-phospho-1-deoxy-D-ribulos-1-ylimino)methylamino]-1-(5-phospho-beta-D-ribosyl)imidazole-4-carboxamide [RHEA:15469]
Step 5 of 9: imidazole glycerol-phosphate synthase (EC 4.3.2.10). Genes: hisF (BDE40_0439, A0A4R7LSD6)
  5-[(5-phospho-1-deoxy-D-ribulos-1-ylimino)methylamino]-1-(5-phospho-beta-D-ribosyl)imidazole-4-carboxamide + L-glutamine = D-erythro-1-(imidazol-4-yl)glycerol 3-phosphate + 5-amino-1-(5-phospho-beta-D-ribosyl)imidazole-4-carboxamide + L-glutamate + H(+) [RHEA:24793]
Step 5 of 9: imidazole glycerol-phosphate synthase (EC 4.3.2.10); glutaminase (EC 3.5.1.2). Genes: hisH (BDE40_0444, A0A4V3EWJ7)
  5-[(5-phospho-1-deoxy-D-ribulos-1-ylimino)methylamino]-1-(5-phospho-beta-D-ribosyl)imidazole-4-carboxamide + L-glutamine = D-erythro-1-(imidazol-4-yl)glycerol 3-phosphate + 5-amino-1-(5-phospho-beta-D-ribosyl)imidazole-4-carboxamide + L-glutamate + H(+) [RHEA:24793]
  L-glutamine + H2O = L-glutamate + NH4(+) [RHEA:15889]
Step 6 of 9: imidazoleglycerol-phosphate dehydratase (EC 4.2.1.19). Genes: hisB (BDE40_0445, A0A4R7LQF6)
  D-erythro-1-(imidazol-4-yl)glycerol 3-phosphate = 3-(imidazol-4-yl)-2-oxopropyl phosphate + H2O [RHEA:11040]
Step 7 of 9: histidinol-phosphate transaminase (EC 2.6.1.9). Genes: hisC (BDE40_2030, A0A4R7LKV0)
  L-histidinol phosphate + 2-oxoglutarate = 3-(imidazol-4-yl)-2-oxopropyl phosphate + L-glutamate [RHEA:23744]
Step 8 of 9: histidinol-phosphatase (EC 3.1.3.15). Genes: BDE40_0400 (A0A4R7LRI8)
  L-histidinol phosphate + H2O = L-histidinol + phosphate [RHEA:14465]
Step 9 of 9: histidinol dehydrogenase (EC 1.1.1.23). Genes: hisD (BDE40_0341, A0A4R7LMZ5)
  L-histidinol + 2 NAD(+) + H2O = L-histidine + 2 NADH + 3 H(+) [RHEA:20641]

Pathway: L-histidine biosynthesis (amino-acid biosynthesis) in Litoreibacter halocynthiae.
